Igkv12-44
Organism: Mus musculus (translated from human by orthology)
Evidence: text mining, prediction, high-throughput screens or automatic expansion of pathway diagrams; not curated as such by hand
Identifier: A0A140T8M2

Text-mined or predicted regulation:
Transcription factors without a cited paper, each regulates transcription of Igkv12-44: Ctcf, Egr1, Foxa1 [PAZAR, DoRothEA confidence D]